Organism: Enemella dayhoffiae. Proteins placed by automatic annotation (unreviewed entries).

Sub-pathway: acetyl-CoA from acetate
Step 1 of 2: acetate kinase (EC 2.7.2.1). Genes: ackA (CGZ93_00075, A0A255HBH7)
  acetate + ATP = acetyl phosphate + ADP [RHEA:11352]
Step 2 of 2: phosphate acetyltransferase (EC 2.3.1.8). Genes: CGZ93_00080 (A0A255HC36)
  acetyl-CoA + phosphate = acetyl phosphate + CoA [RHEA:19521]

Pathway: acetyl-CoA biosynthesis (metabolic intermediate biosynthesis) in Enemella dayhoffiae.
